# Folate biosynthesis - Lawsonibacter asaccharolyticus
KEGG pathway lasa00790
Organism: Lawsonibacter asaccharolyticus (Prokaryotes > Bacteria > Clostridia > Lawsonibacter)
Derived from the reference map by orthology, which does not show that the pathway is active here.
Class: Metabolism > Metabolism of cofactors and vitamins

Reactions:
7,8-Dihydroneopterin 3'-triphosphate => 7,8-Dihydroneopterin. 7,8-Dihydroneopterin 3'-triphosphate + 3 H2O <=> 7,8-Dihydroneopterin + 3 Orthophosphate (R04620, EC 3.1.3.1). Catalysed by alkaline phosphatase: L9O85_04030.
Dihydropteroate => Dihydrofolate. ATP + Dihydropteroate + L-Glutamate <=> ADP + Orthophosphate + Dihydrofolate (R02237, EC 6.3.2.12, 6.3.2.17). Catalysed by dihydrofolate synthase / folylpolyglutamate synthase: L9O85_05230.
Dihydrofolate <=> Tetrahydrofolate. Tetrahydrofolate + NAD+ <=> Dihydrofolate + NADH + H+ (R00936, EC 1.5.1.3). Catalysed by dihydrofolate reductase: L9O85_11780.
Dihydrofolate <=> Tetrahydrofolate. Tetrahydrofolate + NADP+ <=> Dihydrofolate + NADPH + H+ (R00939, EC 1.5.1.3). Catalysed by dihydrofolate reductase: L9O85_11780.
4-(beta-D-Ribofuranosyl)aniline 5'-phosphate + 6-Hydroxymethyl-7,8-dihydropterin diphosphate => N-[(7,8-Dihydropterin-6-yl)methyl]-4-(beta-D-ribofuranosyl)aniline 5'-phosphate. 6-Hydroxymethyl-7,8-dihydropterin diphosphate + 4-(beta-D-Ribofuranosyl)aniline 5'-phosphate <=> N-[(7,8-Dihydropterin-6-yl)methyl]-4-(beta-D-ribofuranosyl)aniline 5'-phosphate + Diphosphate (R10339, EC 2.5.1.105). Catalysed by 7,8-dihydropterin-6-yl-methyl-4-(beta-D-ribofuranosyl)aminobenzene 5'-phosphate synthase: L9O85_13445.
Dihydrofolate <=> Folate. Dihydrofolate + NAD+ <=> Folate + NADH + H+ (R02235, EC 1.5.1.3). Catalysed by dihydrofolate reductase: L9O85_11780.
Folate => Tetrahydrofolate. Tetrahydrofolate + 2 NAD+ <=> Folate + 2 NADH + 2 H+ (R00937, EC 1.5.1.3). Catalysed by dihydrofolate reductase: L9O85_11780.
Tetrahydrofolate <=> THF-L-glutamate. ATP + Tetrahydrofolate + L-Glutamate <=> ADP + Orthophosphate + THF-L-glutamate (R00942, EC 6.3.2.17). Catalysed by dihydrofolate synthase / folylpolyglutamate synthase: L9O85_05230.
Folate => Tetrahydrofolate. Tetrahydrofolate + 2 NADP+ <=> Folate + 2 NADPH + 2 H+ (R00940, EC 1.5.1.3). Catalysed by dihydrofolate reductase: L9O85_11780.
Dihydrofolate <=> Folate. Dihydrofolate + NADP+ <=> Folate + NADPH + H+ (R02236, EC 1.5.1.3). Catalysed by dihydrofolate reductase: L9O85_11780.
7,8-Dihydrobiopterin => Tetrahydrobiopterin. Tetrahydrobiopterin + NADP+ <=> 7,8-Dihydrobiopterin + NADPH + H+ (R11765, EC 1.5.1.3). Catalysed by dihydrofolate reductase: L9O85_11780.
THF-polyglutamate <=> THF-polyglutamate. ATP + THF-polyglutamate(n) + L-Glutamate <=> ADP + Orthophosphate + THF-polyglutamate(n+1) (R04241, EC 6.3.2.17). Catalysed by dihydrofolate synthase / folylpolyglutamate synthase: L9O85_05230.
